One subsystem of AGORA2 Eubacterium oxidoreducens DSM 3217, a genome-scale metabolic model of Eubacterium oxidoreducens DSM 3217, version 2.01: 7 reactions and 4 genes.

- 5-amino-1-(5-phospho-D-ribosyl)imidazole-4-carboxylate + H+ => 5-amino-1-(5-phospho-D-ribosyl)imidazole + CO2 in the cytosol. 5aizc decarboxylase (EC 4.1.1.21), encoded by (BLS20_RS09730 and unknown gene) or BLS20_RS09730. MetaNetX MNXR81638.
- 2-deoxyadenosine + phosphate <=> 2-Deoxy-D-ribose 1-phosphate + Adenine in the cytosol. Purine-Nucleoside Phosphorylase (Deoxyadenosine) (EC 2.4.2.1), encoded by BLS20_RS07035. Rhea 27745; KEGG R02557; MetaNetX MNXR103344.
- Deoxyguanosine + phosphate <=> 2-Deoxy-D-ribose 1-phosphate + Guanine in the cytosol. Purine-Nucleoside Phosphorylase (Deoxyguanosine) (EC 2.4.2.1, 2.4.2.4), encoded by BLS20_RS07035. Rhea 27741; KEGG R01969; MetaNetX MNXR103346.
- Deoxyinosine + phosphate <=> 2-Deoxy-D-ribose 1-phosphate + Hypoxanthine in the cytosol. Purine-Nucleoside Phosphorylase (Deoxyinosine) (EC 2.4.2.1, 2.4.2.4), encoded by BLS20_RS07035. Rhea 27753; KEGG R02748; MetaNetX MNXR103348.
- Inosine + phosphate <=> Hypoxanthine + alpha-D-Ribose 1-phosphate in the cytosol. Purine-Nucleoside Phosphorylase (Inosine) (EC 2.4.2.1, 2.4.2.15), encoded by BLS20_RS07035. Rhea 27649; KEGG R01863; MetaNetX MNXR103347.
- Guanosine + phosphate <=> Guanine + alpha-D-Ribose 1-phosphate in the cytosol. Purine-Nucleoside Phosphorylase (Guanosine) (EC 2.4.2.1, 2.4.2.15), encoded by BLS20_RS07035. Rhea 13236; KEGG R02147; MetaNetX MNXR103345.
- 5-Phospho-alpha-D-ribose 1-diphosphate + Xanthine => Diphosphate + Xanthosine 5-phosphate in the cytosol. xanthine phosphoribosyltransferase (EC 2.4.2.22, 2.4.2.8), encoded by BLS20_RS09190 or BLS20_RS03275. KEGG R02142; MetaNetX MNXR105243.

Genes: BLS20_RS09730, BLS20_RS07035, BLS20_RS09190, BLS20_RS03275

Subsystem: Purine catabolism